Organism: Zoysia japonica ssp. nagirizaki
Source: MapMan bin assignment (PLAZA 5.0)

Genes assigned to this bin (2):
- Zjn_sc00067.1.g02230.1.sm.mk
- Zjn_sc00141.1.g00060.1.sm.mk

MapMan bin: Polyamine metabolism > putrescine biosynthesis > plastidial/nuclear pathway > arginine decarboxylase
Identifier: 8.1.1.1
Parent bin: Polyamine metabolism > putrescine biosynthesis > plastidial/nuclear pathway
